Organism: Plasticicumulans lactativorans. Proteins placed by automatic annotation (unreviewed entries).

Member. Genes: EV699_13216 (A0A4R2KU13)
  C-terminal L-cysteinyl-[HypE protein] + carbamoyl phosphate + ATP + H2O = C-terminal S-carboxamide-L-cysteinyl-[HypE protein] + AMP + phosphate + diphosphate + H(+) [RHEA:55636]

Pathway: [NiFe] hydrogenase maturation (protein modification) in Plasticicumulans lactativorans.
